A KEGG organism pathway
Organism: Actinomyces massiliensis (Prokaryotes > Bacteria > Actinomycetota > Actinomyces)
Projected from a reference pathway through KEGG orthologs, so not all of it need apply to this organism.

Reactions
- Dolichyl phosphate D-mannose + [Protein]-L-serine => (Man)1 (Ser/Thr)1. Dolichyl phosphate D-mannose + [Protein]-L-serine <=> Dolichyl phosphate + G13027 (R07620, EC 2.4.1.109). Catalysed by dolichyl-phosphate-mannose-protein mannosyltransferase: QU670_12485.

The pathway described above: Mannose type O-glycan biosynthesis - Actinomyces massiliensis
KEGG pathway amas00515
Class: Metabolism > Glycan biosynthesis and metabolism
